One subsystem of EMBL GEMs Sporolactobacillus laevolacticus DSM 442, a genome-scale metabolic model of Sporolactobacillus laevolacticus DSM 442: 3 reactions.
The model file names no subsystems; reactions are grouped by the subsystem or pathway that their identifiers have in BiGG, VMH, KEGG or MetaCyc, so a group may be only a fragment of its pathway.

1. Palmitoyl CoA desaturase  n C160CoA   n C161CoA, EC 1.14.19.1
   H+ + Nicotinamide adenine dinucleotide phosphate - reduced + O2 + Palmitoyl-CoA (n-C16:0CoA) → 2 H2O + Hexadecenoyl-CoA (n-C16:1CoA) + Nicotinamide adenine dinucleotide phosphate  (cytosol)

2. Stearoyl CoA desaturase  n C180CoA   n C181CoA, EC 1.14.19.1
   H+ + Nicotinamide adenine dinucleotide phosphate - reduced + O2 + Stearoyl-CoA (n-C18:0CoA) → 2 H2O + Nicotinamide adenine dinucleotide phosphate + Octadecenoyl-CoA (n-C18:1CoA)  (cytosol)

3. FAS200
   3 H+ + Malonyl-CoA + 2 Nicotinamide adenine dinucleotide phosphate - reduced + Octadecanoate (n-C18:0) → CO2 + Coenzyme A + H2O + 2 Nicotinamide adenine dinucleotide phosphate + Arachidic acid  (cytosol)

Subsystem: Fatty Acid Metabolism